Gluconeogenesis in [Collinsella] massiliensis

Class: Carbohydrate biosynthesis. Proteins placed by automatic annotation (unreviewed entries).

Member: glucose-6-phosphate isomerase (EC 5.3.1.9). Genes: pgi (B5G02_05615, A0A1Y3XT73)
  alpha-D-glucose 6-phosphate = beta-D-fructose 6-phosphate [RHEA:11816]
Member: triose-phosphate isomerase (EC 5.3.1.1). Genes: tpiA (B5G02_06325, A0A1Y3XSL1)
  D-glyceraldehyde 3-phosphate = dihydroxyacetone phosphate [RHEA:18585]
Member: phosphoenolpyruvate carboxykinase (ATP) (EC 4.1.1.49). Genes: pckA (B5G02_06110, A0A1Y3XZ27)
  oxaloacetate + ATP = phosphoenolpyruvate + ADP + CO2 [RHEA:18617]
